Carbohydrate-active enzymes of one genome, by CAZy family (locus or protein name [GenBank protein]).
Glycoside Hydrolases (GH) in 21 proteins; GlycosylTransferases (GT) in 16 proteins; Carbohydrate Esterases (CE) in 1 proteins

GH2
  DSAG12_00871 [QEE15048.1]
  DSAG12_01762 [QEE15935.1]
  DSAG12_02347 [QEE16517.1]
  DSAG12_02537 [QEE16707.1]
GH3
  DSAG12_01647 [QEE15820.1]
GH13
  DSAG12_00173 [QEE14360.1]
  DSAG12_01033 (TreZ) [QEE15209.1]
  DSAG12_02914 [QEE17082.1]
GH20
  DSAG12_01268 [QEE15443.1]
GH35
  DSAG12_01049 [QEE15225.1]
GH36
  DSAG12_02333 [QEE16503.1]
GH38
  DSAG12_02539 [QEE16709.1]
  DSAG12_02581 [QEE16751.1]
  DSAG12_03347 (fragment) [QEE17510.1]
GH57
  DSAG12_01164 (AmyA) [QEE15339.1]
  DSAG12_01503 [QEE15676.1]
  DSAG12_02099 (JgT) [QEE16269.1]
GH63
  DSAG12_03479 [QEE17642.1]
GH77
  DSAG12_00495 [QEE14682.1]
GH127
  DSAG12_01811 [QEE15983.1]
GH172
  DSAG12_00869 [QEE15046.1]
GT2
  DSAG12_00465 (Agle_1) [QEE14652.1]
  DSAG12_01720 [QEE15893.1]
  DSAG12_01846 [QEE16018.1]
  DSAG12_01865 (Agle_2) [QEE16037.1]
  DSAG12_01892 [QEE16064.1]
GT2+GT2
  DSAG12_01866 (AglJ) [QEE16038.1]
GT4
  DSAG12_00646 (Tret_1) [QEE14829.1]
  DSAG12_01832 (Tret_2) [QEE16004.1]
  DSAG12_01870 [QEE16042.1]
  DSAG12_01877 [QEE16049.1]
  DSAG12_01878 [QEE16050.1]
  DSAG12_01899 (Tret_3) [QEE16071.1]
GT5
  DSAG12_02090 [QEE16260.1]
GT35
  DSAG12_03745 (fragment) [QEE17907.1]
GT66
  DSAG12_01167 (fragment) [QEE15342.1]
GTnc
  DSAG12_01853 [QEE16025.1]
CE14
  DSAG12_01721 (Dac_2) [QEE15894.1]

Name of this entry: Candidatus Prometheoarchaeum syntrophicum MK-D1.